A KEGG organism pathway
Organism: Nocardiopsis moroccensis ZS3416R2A (Prokaryotes > Bacteria > Actinomycetota > Streptosporangiales)
Derived from the reference map by orthology, which does not show that the pathway is active here.
Only part of this genome's gene assignments is listed here.

Reaction sequence 1 (genes listed for only part of it)
1. Glycine + Lipoylprotein => [Protein]-S8-aminomethyldihydrolipoyllysine + CO2. Reaction R03425.
2. [Protein]-S8-aminomethyldihydrolipoyllysine + Tetrahydrofolate <=> Dihydrolipoylprotein + 5,10-Methylenetetrahydrofolate + Ammonia (R04125, EC 2.1.2.10). Catalysed by glycine cleavage system T protein (aminomethyltransferase): gcvT (ACUKCB_00215).
3. Dihydrolipoylprotein <=> Lipoylprotein. Dihydrolipoylprotein + NAD+ <=> Lipoylprotein + NADH + H+ (R03815, EC 1.8.1.4). Catalysed by dihydrolipoyl dehydrogenase: lpdA (ACUKCB_12285), lpdA (ACUKCB_20330).
4. From the substrate of step 2: Glycine + Tetrahydrofolate => Ammonia + 5,10-Methylenetetrahydrofolate. Glycine + Tetrahydrofolate + NAD+ <=> 5,10-Methylenetetrahydrofolate + Ammonia + CO2 + NADH + H+ (R01221, EC 1.4.1.27). Catalysed by dihydrolipoyl dehydrogenase: lpdA; glycine cleavage system T protein (aminomethyltransferase): gcvT.

Further reactions
* Enzyme N6-(dihydrolipoyl)lysine <=> Enzyme N6-(lipoyl)lysine. Enzyme N6-(dihydrolipoyl)lysine + NAD+ <=> Enzyme N6-(lipoyl)lysine + NADH + H+ (R07618, EC 1.8.1.4). Catalysed by dihydrolipoyl dehydrogenase: lpdA.

Name of this pathway: Lipoic acid metabolism - Nocardiopsis moroccensis ZS3416R2A
KEGG pathway nmor00785
Class: Metabolism > Metabolism of cofactors and vitamins
